Chorismate biosynthesis in Martinezella paranaensis

Class: Metabolic intermediate biosynthesis. Proteins placed by automatic annotation (unreviewed entries).

Sub-pathway: chorismate from D-erythrose 4-phosphate and phosphoenolpyruvate
Step 1 of 7: 3-deoxy-7-phosphoheptulonate synthase (EC 2.5.1.54). Genes: GGD50_000350 (A0A7W9CZ24)
  D-erythrose 4-phosphate + phosphoenolpyruvate + H2O = 7-phospho-2-dehydro-3-deoxy-D-arabino-heptonate + phosphate [RHEA:14717]
Step 2 of 7: 3-dehydroquinate synthase (EC 4.2.3.4). Genes: aroB (GGD50_002720, A0A7W9D1E2)
  7-phospho-2-dehydro-3-deoxy-D-arabino-heptonate = 3-dehydroquinate + phosphate [RHEA:21968]
Step 3 of 7: 3-dehydroquinate dehydratase (EC 4.2.1.10). Genes: aroQ (GGD50_000811, A0A7W8XMZ8)
  3-dehydroquinate = 3-dehydroshikimate + H2O [RHEA:21096]
Step 4 of 7: shikimate dehydrogenase (NADP(+)) (EC 1.1.1.25). Genes: aroE (GGD50_005546, A0A7W8XWJ5)
  shikimate + NADP(+) = 3-dehydroshikimate + NADPH + H(+) [RHEA:17737]
Step 5 of 7: shikimate kinase (EC 2.7.1.71). Genes: aroK (GGD50_002719, A0A7W9D1A3)
  shikimate + ATP = 3-phosphoshikimate + ADP + H(+) [RHEA:13121]
Step 6 of 7: 3-phosphoshikimate 1-carboxyvinyltransferase (EC 2.5.1.19). Genes: aroA (GGD50_000224, A0A7W8XLK0), aroA (GGD50_006212, A0A7W8XY81)
  3-phosphoshikimate + phosphoenolpyruvate = 5-O-(1-carboxyvinyl)-3-phosphoshikimate + phosphate [RHEA:21256]
Step 7 of 7: chorismate synthase (EC 4.2.3.5). Genes: aroC (GGD50_000266, A0A7W8XLN9)
  5-O-(1-carboxyvinyl)-3-phosphoshikimate = chorismate + phosphate [RHEA:21020]
